# Stxbp6
Organism: Mus musculus (translated from human by orthology)
Identifier: B8JJ84

Regulation collected from pathway and interaction resources:
1. Gli1 (Transcription activator GLI1) induces transcription of Stxbp6 [TFactS; PMID 19095649]
2. Binding partners, no direction known: Stx4 [HPRD, SPIKE; PMID 12145319, 16189514]